Vibrio cholerae infection - Vicugna pacos (alpaca)
KEGG pathway vpc05110
Organism: Vicugna pacos (alpaca) (Eukaryotes > Animals > Mammals > Artiodactyla)
Derived from the reference map by orthology, which does not show that the pathway is active here.
Class: Human Diseases > Infectious disease: bacterial

Cholera toxin (CTX) is one of the main virulence factors of Vibrio cholerae. Once secreted, CTX B-chain (CTXB) binds to ganglioside GM1 on the surface of the host's cells. After binding takes place, the entire CTX complex is carried from plasma membrane (PM) to endoplasmic reticulum (ER). In the ER, the A-chain (CTXA) is recognized by protein disulfide isomerase (PDI), unfolded, and delivered to the membrane where the membrane-associated ER-oxidase, Ero1, oxidizes PDI to release the CTXA into the protein-conducting channel, Sec61. CTXA is then retro-translocated to the cytosol and induces water and electrolyte secretion by increasing cAMP levels via adenylate cyclase (AC) to exert toxicity. Other than CTX, Vibrio cholerae generates several toxins that are perilous to eukaryotic cells. Zonula occludens toxin (ZOT) causes tight junction disruption through protein kinase C-dependent actin polymerization. RTX toxin (RtxA) causes actin depolymerization by covalently cross-linking actin monomers into dimers, trimers, and higher multimers. Vibrio cholerae cytolysin (VCC) is an important pore-forming toxin. The assembly of VCC anion channels in cells cause vacuolization and lysis.

Interactions and regulation (reference wiring, genes placed by orthology)
* ATP6V1A group (ATP6V1A, ATP6V1B1, ATP6V1B2, ATP6V1C1, ATP6V1C2, ATP6V1D, ATP6V1E2, ATP6V1E1, ATP6V1F, ATP6V1G3, ATP6V1G2, ATP6V1G1, ATP6V0E1, TCIRG1, ATP6V0A1, ATP6V0A2, ATP6V0A4, ATP6V0D2, ATP6V0D1, ATP6V1H, ATP6AP1, ATP6V0C, ATP6V0B, 102534922 [ATPeV1G], 116281853 [ATPeV0E]) activates H+ by phosphorylation.
* ERO1A activates PDIA4.
* GNAS/102533381 [GNAS] activates ADCY3/ADCY9.
* KCNQ1 activates Potassium cation by phosphorylation.
* KCNQ1 activates PRKACB/PRKACA, SLC12A2 and ADCY3/ADCY9 by phosphorylation via 3',5'-Cyclic AMP.
* PRKACB/PRKACA activates ADCY3/ADCY9 by phosphorylation via 3',5'-Cyclic AMP.
* PRKACB/PRKACA activates CFTR by phosphorylation.
* CFTR activates Cl- by phosphorylation.
* SLC12A2 activates Potassium cation, Sodium cation and Cl- by phosphorylation.
* SLC12A2 activates PRKACB/PRKACA and ADCY3/ADCY9 by phosphorylation via 3',5'-Cyclic AMP.
* PRKCA activates PLCG1/PLCG2 by phosphorylation via Diacylglycerol.
* PRKCA activates ACTG1 group (ACTG1, ACTB, 102527650 [ACTB_G1], 102532595 [ACTB_G1], 102535408 [ACTB_G1], 102535619 [ACTB_G1], 102541205 [ACTB_G1], 107032833 [ACTB_G1]) by phosphorylation.

Genes
* PLCG1 (102542680): 1-phosphatidylinositol 4,5-bisphosphate phosphodiesterase gamma-1 isoform X1 [K01116; EC 3.1.4.11]
* ATP6V1H (102544325): V-type H+-transporting ATPase subunit H [K02144]
* ATP6V1A (102542005): V-type proton ATPase catalytic subunit A [K02145; EC 7.1.2.2]
* ATP6V0D2 (102525612): V-type H+-transporting ATPase subunit d [K02146]
* ATP6V0D1 (102530790): V-type H+-transporting ATPase subunit d [K02146]
* ATP6V1B1 (102525520): V-type proton ATPase subunit B, kidney isoform isoform X2 [K02147]
* ATP6V1B2 (102527996): V-type proton ATPase subunit B, brain isoform [K02147]
* ATP6V1C1 (102533858): V-type H+-transporting ATPase subunit C [K02148]
* ATP6V1C2 (102545912): V-type H+-transporting ATPase subunit C [K02148]
* ATP6V1D (102543728): V-type H+-transporting ATPase subunit D [K02149]
* ATP6V1E2 (102533468): V-type H+-transporting ATPase subunit E [K02150]
* ATP6V1E1 (102537581): V-type H+-transporting ATPase subunit E [K02150]
* ATP6V1F (102540127): V-type H+-transporting ATPase subunit F [K02151]
* ATP6V1G3 (102533371): V-type H+-transporting ATPase subunit G [K02152]
* 102534922: V-type H+-transporting ATPase subunit G [K02152]
* ATP6V1G2 (102540853): V-type H+-transporting ATPase subunit G [K02152]
* ATP6V1G1 (107034272): V-type H+-transporting ATPase subunit G [K02152]
* ATP6V0E1 (102538385): V-type H+-transporting ATPase subunit e [K02153]
* 116281853: V-type H+-transporting ATPase subunit e [K02153]
* TCIRG1 (102526052): V-type proton ATPase 116 kDa subunit a [K02154]
* ATP6V0A1 (102540186): V-type proton ATPase 116 kDa subunit a isoform X1 [K02154]
* ATP6V0A2 (102541894): V-type proton ATPase 116 kDa subunit a isoform X1 [K02154]
* ATP6V0A4 (102545903): V-type proton ATPase 116 kDa subunit a [K02154]
* ATP6V0C (102527654): V-type H+-transporting ATPase 16kDa proteolipid subunit [K02155]
* PRKCA (102541926): protein kinase C alpha type isoform X2 [K02677; EC 2.7.11.13]
* ATP6V0B (102545168): V-type H+-transporting ATPase 21kDa proteolipid subunit [K03661]
* ATP6AP1 (102536972): V-type proton ATPase subunit S1 [K03662]
* PRKACB (102528179): cAMP-dependent protein kinase catalytic subunit beta isoform X1 [K04345; EC 2.7.11.11]
* PRKACA (102534902): cAMP-dependent protein kinase catalytic subunit alpha [K04345; EC 2.7.11.11]
* GNAS (102528916): LOW QUALITY PROTEIN: neuroendocrine secretory protein 55 [K04632]
* 102533381: LOW QUALITY PROTEIN: guanine nucleotide-binding protein G(s) subunit alpha isoforms XLas [K04632]
* KCNQ1 (102543495): potassium voltage-gated channel KQT-like subfamily member 1 [K04926]
* CFTR (102527896): LOW QUALITY PROTEIN: cystic fibrosis transmembrane conductance regulator [K05031; EC 5.6.1.6]
* ACTG1 (102526754): actin, cytoplasmic 2 [K05692]
* 102527650: actin, cytoplasmic 1-like [K05692]
* 102532595: actin, cytoplasmic 1-like [K05692]
* ACTB (102534524): actin, cytoplasmic 1 [K05692]
* 102535408: actin, cytoplasmic 1-like [K05692]
* 102535619: actin, cytoplasmic 1-like [K05692]
* 102541205: actin, cytoplasmic 1-like [K05692]
* 107032833: actin, cytoplasmic 1-like [K05692]
* TJP1 (102531900): tight junction protein ZO-1 isoform X1 [K05701]
* PLCG2 (102540897): 1-phosphatidylinositol 4,5-bisphosphate phosphodiesterase gamma-2 isoform X1 [K05859; EC 3.1.4.11]
* TJP2 (102536009): tight junction protein ZO-2 isoform X2 [K06098]
* SEC61G (107034936): protein transport protein SEC61 subunit gamma and related proteins [K07342]
* ARF1 (102526168): ADP-ribosylation factor 1 [K07937]
* 102526853: ADP-ribosylation factor 2 [K07937]
* ADCY3 (102536207): adenylate cyclase type 3 isoform X5 [K08043; EC 4.6.1.1]
* ADCY9 (102535401): adenylate cyclase type 9 [K08049; EC 4.6.1.1]
* SEC61B (102525868): protein transport protein SEC61 subunit beta [K09481]
* PDIA4 (102530340): protein disulfide-isomerase A4 [K09582; EC 5.3.4.1]
* KDELR1 (102526449): ER lumen protein retaining receptor [K10949]
* KDELR3 (102527482): ER lumen protein retaining receptor [K10949]
* KDELR2 (116280029): ER lumen protein retaining receptor [K10949]
* ERO1A (102532068): ERO1-like protein alpha [K10950; EC 1.8.4.-]
* SLC12A2 (102529528): solute carrier family 12 (sodium/potassium/chloride transporter), member 2 [K10951]
* SEC61A2 (102526890): protein transport protein SEC61 subunit alpha [K10956]
* SEC61A1 (102535344): protein transport protein SEC61 subunit alpha [K10956]
